Organism: Accipiter nisus. Proteins placed by automatic annotation (unreviewed entries).

Sub-pathway: D-glyceraldehyde 3-phosphate and acetaldehyde from 2-deoxy-alpha-D-ribose 1-phosphate
Step 2 of 2: deoxyribose-phosphate aldolase (EC 4.1.2.4). Genes: ENSANIG00000015243.1 (A0A8B9NFJ0), ENSANIG00000017644.1 (A0A8B9NRI2)
  2-deoxy-D-ribose 5-phosphate = D-glyceraldehyde 3-phosphate + acetaldehyde [RHEA:12821]

Pathway: 2-deoxy-D-ribose 1-phosphate degradation (carbohydrate degradation) in Accipiter nisus.
